One subsystem of EMBL GEMs Bacillus ginsengihumi J57, a genome-scale metabolic model of Bacillus ginsengihumi J57: 10 reactions and 7 genes.
The model file names no subsystems; reactions are grouped by the subsystem or pathway that their identifiers have in BiGG, VMH, KEGG or MetaCyc, so a group may be only a fragment of its pathway.

- D-Alanyl-D-alanine + H2O -> 2 D-Alanine in the cytosol. D-alanine-D-alanine dipeptidase (EC 3.4.13.22), encoded by WP_081749961.1.
- L-alanine-L-glutamate + H2O -> L-Alanine + L-Glutamate in the cytosol. L-alanyl-gamma-L-glutamate peptidase (EC 3.4.13.18), encoded by G4D61_RS09055.
- H2O + Three disacharide linked murein units (tetrapeptide crosslinked tetrapeptide (A2pm->D-ala) & tetrapeptide corsslinked tetrapeptide (A2pm->D-ala)) (middle of chain) -> Three disacharide linked murein units (tetrapeptide crosslinked tetrapeptide (A2pm->D-ala), one uncrosslinked tetrapaptide) (middle of chain) in the periplasm. Murein D,D-endopeptidase (murein4px4px4p) (periplasm), no gene assigned.
- Three disacharide linked murein units (tetrapeptide crosslinked tetrapeptide (A2pm->D-ala), one uncrosslinked tetrapaptide) (middle of chain) -> N-Acetyl-D-glucosamine(anhydrous)N-Acetylmuramyl-tetrapeptide + Two disacharide linked murein units, tetrapeptide corsslinked tetrapeptide (A2pm->D-ala) (middle of chain) in the periplasm. Murein lytic transglycosylase (murein4px4p4p) (periplasm), encoded by G4D61_RS09105 or G4D61_RS02430.
- N-Acetyl-D-glucosamine(anhydrous)N-Acetylmuramyl-tetrapeptide + H2O -> D-Alanine + N-Acetyl-D-glucosamine(anhydrous)N-Acetylmuramyl-tripeptide in the periplasm. N-Acetyl-D-glucosamine(anhydrous)N-Acetylmuramyl-tetrapeptide L,D-carboxypeptidase (periplasmic), no gene assigned.
- N-Acetyl-D-glucosamine(anhydrous)N-Acetylmuramyl-tripeptide + H2O -> L-alanine-D-glutamate-meso-2,6-diaminoheptanedioate + N-Acetyl-D-glucosamine(anhydrous)N-Acetylmuramic acid in the periplasm. N-Acetyl-D-glucosamine(anhydrous)N-Acetylmuramyl-tripeptide amidase (periplasm), no gene assigned.
- H2O + Two disacharide linked murein units, tetrapeptide corsslinked tetrapeptide (A2pm->D-ala) (middle of chain) -> Two linked disacharide tetrapeptide murein units (uncrosslinked, middle of chain) in the periplasm. Murein D,D-endopeptidase (murein4px4p) (periplasm), no gene assigned.
- Two linked disacharide tetrapeptide murein units (uncrosslinked, middle of chain) -> 2 N-Acetyl-D-glucosamine(anhydrous)N-Acetylmuramyl-tetrapeptide in the periplasm. Murein lytic transglycosylase (murein4p4p) (periplasm), encoded by G4D61_RS09105 or G4D61_RS02430.
- H2O + Two disacharide linked murein units, pentapeptide corsslinked tripeptide (A2pm->A2pm) (middle of chain) -> Two linked disacharide pentapeptide and tripeptide murein units (uncrosslinked, middle of chain) in the periplasm. Murein L,D-endopeptidase (murein5px3p) (periplasm), encoded by WP_025727168.1 or yfmH or WP_025731664.1.
- Two linked disacharide tetrapeptide and tripeptide murein units (uncrosslinked, middle of chain) -> N-Acetyl-D-glucosamine(anhydrous)N-Acetylmuramyl-tripeptide + N-Acetyl-D-glucosamine(anhydrous)N-Acetylmuramyl-tetrapeptide in the periplasm. Murein lytic transglycosylase (murein4p3p) (periplasm), encoded by G4D61_RS09105 or G4D61_RS02430.

Genes: WP_081749961.1, G4D61_RS09055, WP_025727168.1, yfmH, WP_025731664.1, G4D61_RS09105, G4D61_RS02430

Subsystem: Murein Recycling